# C5-Branched dibasic acid metabolism - Arthrobacter woluwensis
KEGG pathway aww00660
Organism: Arthrobacter woluwensis (Prokaryotes > Bacteria > Actinomycetota > Arthrobacter)
The steps and any description are KEGG's general ones. This genome's genes are matched to them by orthology.
Only part of this genome's gene assignments is listed here.
Class: Metabolism > Carbohydrate metabolism

Isoleucine biosynthesis, pyruvate => 2-oxobutanoate (module M00535, partly present):
1) Pyruvate => (R)-2-Methylmalate. Reaction R07399.
2) (R)-2-Methylmalate <=> 2-Methylmaleate. (R)-2-Methylmalate <=> 2-Methylmaleate + H2O (R03896, EC 4.2.1.35). Catalysed by 3-isopropylmalate/(R)-2-methylmalate dehydratase large subunit: leuC (G8758_07710); 3-isopropylmalate/(R)-2-methylmalate dehydratase small subunit: leuD (G8758_07705).
3) 2-Methylmaleate <=> D-erythro-3-Methylmalate. 2-Methylmaleate + H2O <=> D-erythro-3-Methylmalate (R03898, EC 4.2.1.35). Catalysed by 3-isopropylmalate/(R)-2-methylmalate dehydratase large subunit: leuC; 3-isopropylmalate/(R)-2-methylmalate dehydratase small subunit: leuD.
4) D-erythro-3-Methylmalate <=> 2-Oxobutanoate. 2-Oxobutanoate + CO2 + NADH + H+ <=> D-erythro-3-Methylmalate + NAD+ (R00994, EC 1.1.1.85). Catalysed by 3-isopropylmalate dehydrogenase: G8758_07775.

Further reactions:
  Pyruvate => Parapyruvate. Parapyruvate <=> 2 Pyruvate (R00008, EC 4.1.3.17). Catalysed by 4-hydroxy-4-methyl-2-oxoglutarate aldolase: G8758_04025.
  Pyruvate => (S)-2-Acetolactate. (S)-2-Acetolactate + CO2 <=> 2 Pyruvate (R00226, EC 2.2.1.6). Catalysed by acetolactate synthase I/II/III large subunit: G8758_06585; acetolactate synthase I/III small subunit: ilvN (G8758_07825).
  Itaconate <=> Itaconyl-CoA. ATP + Itaconate + CoA <=> ADP + Orthophosphate + Itaconyl-CoA (R02404, EC 6.2.1.5). Catalysed by succinyl-CoA synthetase alpha subunit: sucD (G8758_00675); succinyl-CoA synthetase beta subunit: sucC (G8758_00670).
